Asparagine degradation I

Organism: Brassica oleracea
Source: Plant Reactome R-BOL-1119393; GO: obsolete L-asparagine catabolic process via L-aspartate (GO:0033345)

Inferred computationally, by protein orthology, from the curated rice pathway; names of forms and residue numbers follow that pathway's proteins.

Part of: Amino acid catabolism

Steps in order:

Step 1: Asparaginase
Inputs: H2O + L-Asn
Outputs: L-Asp + NH3
Takes place in: cytosol
Catalysed by: asparaginase, asparaginase activity (EC 3.5.1.1)
Where:
  L-Asn = L-asparagine zwitterion
  L-Asp = L-aspartate(1-)
  asparaginase = any of LOC106318998, Bo7g098780, Homologues of asparaginase (LOC_Os03g40070), Homologues of asparaginase (LOC_Os04g55710)
  Homologues of asparaginase (LOC_Os03g40070) = any of LOC106318954, LOC106318953
  Homologues of asparaginase (LOC_Os04g55710) = any of LOC106293195, LOC106326018
Leads to: step 2
Leads on, in another pathway, to: Aspartate aminotransferase (in Aspartate biosynthesis I); Conversion of L-Glu to L-Asp (in Asparagine biosynthesis)

Step 2: Aspartate aminotransferase
Inputs: L-Asp + 2OG
Outputs: L-Glu + OA
Takes place in: cytosol
Where:
  2OG = 2-oxoglutarate(2-)
  L-Glu = L-glutamate(1-)
  OA = oxaloacetate(2-)

Participating genes (6): Bo7g098780, LOC106293195, LOC106318953, LOC106318954, LOC106318998, LOC106326018